# Chloroalkane and chloroalkene degradation - Corallococcus macrosporus HW-1
KEGG pathway mfu00625
Organism: Corallococcus macrosporus HW-1 (Prokaryotes > Bacteria > Myxococcota > Corallococcus)
Derived from the reference map by orthology, which does not show that the pathway is active here.
Class: Metabolism > Xenobiotics biodegradation and metabolism

Reactions
- Formaldehyde => Formate. Formaldehyde + NAD+ + H2O <=> Formate + NADH + H+ (R00604, EC 1.2.1.46). Catalysed by glutathione-independent formaldehyde dehydrogenase: LILAB_04645, LILAB_34735.
- Chloroacetaldehyde => Chloroacetic acid. Chloroacetaldehyde + NAD+ + H2O <=> Chloroacetic acid + NADH + H+ (R05286, EC 1.2.1.3). Catalysed by aldehyde dehydrogenase (NAD+): LILAB_05690, LILAB_05695, LILAB_11495.
- trans-3-Chloro-2-propene-1-ol => trans-3-Chloroallyl aldehyde. trans-3-Chloro-2-propene-1-ol + NAD+ <=> trans-3-Chloroallyl aldehyde + NADH + H+ (R05233, EC 1.1.1.1). Catalysed by S-(hydroxymethyl)glutathione dehydrogenase / alcohol dehydrogenase: LILAB_10925; alcohol dehydrogenase, propanol-preferring: LILAB_06415.
- trans-3-Chloroallyl aldehyde => trans-3-Chloroacrylic acid. trans-3-Chloroallyl aldehyde + H2O <=> trans-3-Chloroacrylic acid + 2 H+ (R05237, EC 1.2.1.3). Catalysed by aldehyde dehydrogenase (NAD+): LILAB_05690, LILAB_05695, LILAB_11495.
- cis-3-Chloro-2-propene-1-ol => cis-3-Chloroallyl aldehyde. cis-3-Chloro-2-propene-1-ol + NAD+ <=> cis-3-Chloroallyl aldehyde + NADH + H+ (R05234, EC 1.1.1.1). Catalysed by S-(hydroxymethyl)glutathione dehydrogenase / alcohol dehydrogenase: LILAB_10925; alcohol dehydrogenase, propanol-preferring: LILAB_06415.
- cis-3-Chloroallyl aldehyde => cis-3-Chloroacrylic acid. cis-3-Chloroallyl aldehyde + H2O <=> cis-3-Chloroacrylic acid + 2 H+ (R05238, EC 1.2.1.3). Catalysed by aldehyde dehydrogenase (NAD+): LILAB_05690, LILAB_05695, LILAB_11495.
